One subsystem of AGORA2 Paenibacillus phocaensis DSM 101777, a genome-scale metabolic model of Paenibacillus phocaensis DSM 101777, version 2.01: 6 reactions and 6 genes.
Reactions are grouped by the subsystem they have in other AGORA2 strains.

1. Glyoxylate Oxidase
   glyoxylate + H2O + NAD+ → 2 H+ + NADH + oxalate(2-)  (cytoplasm)
   Genes: BN3795_RS01750

2. Glycolate Dehydrogenase (NADP), EC 1.1.1.79
   glyoxylate + H+ + NADPH → glycolate + NADP+  (cytoplasm)
   Genes: BN3795_RS21800 or BN3795_RS21800

3. lacaldehyde reductase (S-propane-1,2-diol forming), EC 1.1.1.77
   H+ + (S)-lactaldehyde + NADH ⇌ (S)-propane-1,2-diol + NAD+  (cytoplasm)
   Genes: BN3795_RS09950 or BN3795_RS05745

4. Phosphoglycolate Phosphatase, EC 3.1.3.18
   2-phosphonatoglycolate(3-) + H2O → glycolate + phosphate  (cytoplasm)
   Genes: BN3795_RS20410

5. tartronate semialdehyde reductase irreversible
   2-Hydroxy-3-oxopropanoate + H+ + NADH → D-glycerate + NAD+  (cytoplasm)
   Genes: BN3795_RS22025

6. tartronate semialdehyde reductase, NADP, EC 1.1.1.60
   2-Hydroxy-3-oxopropanoate + H+ + NADPH ⇌ D-glycerate + NADP+  (cytoplasm)
   Genes: BN3795_RS22025

Genes: BN3795_RS01750, BN3795_RS21800, BN3795_RS09950, BN3795_RS05745, BN3795_RS20410, BN3795_RS22025

Subsystem: Glyoxylate and dicarboxylate metabolism